Photorespiration

Organism: Coffea canephora
Source: Plant Reactome R-CCN-1119312; GO: photorespiration (GO:0009853)

Inferred computationally, by protein orthology, from the curated rice pathway; names of forms and residue numbers follow that pathway's proteins.

Parent pathway: Metabolism and regulation

Steps (the source gives no order; links and order are inferred where one step's product is used by another):

1. glycolate+O2 -> glyoxylate+H2O2
glycolate -> glyoxylate
Location: peroxisomal matrix
Enzyme or catalyst: GLO, (S)-2-hydroxy-acid oxidase activity (EC 1.1.3.15)
Where:
  GLO = any of GSCOC_T00021493001, GSCOC_T00021734001
Next: step 4, step 2

2. serine+glyoxylate -> glycine+hydroxypyruvate
L-Ser + glyoxylate -> hydroxypyruvate + Gly
Location: peroxisomal matrix
Enzyme or catalyst: GSCOC_T00027397001, L-serine:glyoxylate transaminase activity (EC 2.6.1.45)
Where:
  L-Ser = L-serine
  hydroxypyruvate = 3-hydroxypyruvic acid
  Gly = glycine
Next: step 3

3. hydroxypyruvate+NADH -> glycerate+NAD+
hydroxypyruvate + NADH -> glycerate + NAD+
Location: peroxisomal matrix
Enzyme or catalyst: GSCOC_T00041081001, hydroxypyruvate reductase (NADH) activity (EC 1.1.1.29)
Where:
  glycerate = D-glyceric acid

4. glyoxylate+glutamate -> glycine+alpha-ketoglutarate
L-Glu + glyoxylate -> Gly + 2OG
Location: peroxisomal matrix
Enzyme or catalyst: GSCOC_T00038075001, glycine:2-oxoglutarate transaminase activity (EC 2.6.1.4)
Where:
  L-Glu = L-glutamic acid
  2OG = 2-oxoglutarate(2-)

5. D-ribulose-1,5-bisphosphate+O2 -> 2-phosphoglycolate+3-phosphoglycerate
D-ribulose-1,5-bisphosphate + O2 -> 2-phosphoglycolate + 3PG
Location: chloroplast
Enzyme or catalyst: RuBisCO, ribulose-bisphosphate carboxylase activity (EC 4.1.1.39)
Where:
  D-ribulose-1,5-bisphosphate = D-ribose 1,5-bisphosphate
  2-phosphoglycolate = 2-phosphoglycolic acid
  3PG = 3-phosphonato-D-glycerate(3-)
  RuBisCO = complex of rbcS, Ghost homologue of rbcL
  rbcS = any of GSCOC_T00006888001, GSCOC_T00041439001
Next: step 6

6. 2-phosphoglycolate+H2O -> glycolate+phosphate
2-phosphoglycolate + H2O -> glycolate + phosphate
Location: chloroplast
Enzyme or catalyst: GSCOC_T00017975001, phosphoglycolate phosphatase activity (EC 3.1.3.18)
Where:
  glycolate = glycolic acid

7. glycine+5,10-CH2-THF -> serine+THF
Gly + 5,10-methylene-THF -> L-Ser + THF
Location: mitochondrial matrix
Where:
  5,10-methylene-THF = (6R)-5,10-methylenetetrahydrofolate(2-)
  THF = (6S)-5,6,7,8-tetrahydrofolate(2-)
Next: step 8

8. glycine+NAD+THF -> 5,10-ch2-THF+CO2+NH3+NADH
Gly + NAD+ + THF -> 5,10-methylene-THF + CO2 + NADH + NH3
Location: mitochondrial matrix
Enzyme or catalyst: GDC, glycine dehydrogenase (decarboxylating) activity (EC 1.4.4.2)
Where:
  GDC = complex of GDC-H, GSCOC_T00025624001, GSCOC_T00027030001, GSCOC_T00017801001
  GDC-H = any of GSCOC_T00033373001, GSCOC_T00037711001
Next: step 7

9. glycerate+ATP -> 3-phosphoglycerate+ADP
glycerate + ATP -> ADP + 3PG
Location: chloroplast

Participating genes (13): GSCOC_T00006888001, GSCOC_T00017801001, GSCOC_T00017975001, GSCOC_T00021493001, GSCOC_T00021734001, GSCOC_T00025624001, GSCOC_T00027030001, GSCOC_T00027397001, GSCOC_T00033373001, GSCOC_T00037711001, GSCOC_T00038075001, GSCOC_T00041081001, GSCOC_T00041439001